Folate Metabolism in Mycobacterium vaccae 95051
Subsystem of EMBL GEMs Mycobacterium vaccae 95051, a genome-scale metabolic model of Mycobacterium vaccae 95051. It holds 13 reactions and 15 genes.
The model file names no subsystems; reactions are grouped by the subsystem or pathway that their identifiers have in BiGG, VMH, KEGG or MetaCyc, so a group may be only a fragment of its pathway.

- NADPH + Folate → 7,8-Dihydrofolate + NADP+ in the cytosol. Folate reductase (EC 1.5.1.3), encoded by WP_003933639.1.
- Glycolaldehyde + H2O + NAD+ → Glycolate + 2 H+ + NADH in the cytosol. Glycolaldehyde dehydrogenase (EC 1.2.1.21), encoded by WP_003930969.1 or WP_003933526.1.
- ATP + 2 Amino 4 hydroxy 6 hydroxymethyl 7 8 dihydropteridine → AMP + H+ + 2 Amino 4 hydroxy 6 hydroxymethyl 7 8 dihydropteridine diphosphate in the cytosol. 2-amino-4-hydroxy-6-hydroxymethyldihydropteridine diphosphokinase, encoded by WP_003931765.1.
- 4-Aminobenzoate + 2 Amino 4 hydroxy 6 hydroxymethyl 7 8 dihydropteridine diphosphate → Dihydropteroate + Diphosphate in the cytosol. Dihydropteroate synthase (EC 2.5.1.15), encoded by WP_003931051.1 or WP_040542108.1.
- 5-Formyltetrahydrofolate + H+ → H2O + 5,10-Methenyltetrahydrofolate in the cytosol. Aminomethyltransferase (EC 2.1.2.10), encoded by WP_003929170.1 or WP_003933093.1.
- H2O + 5,10-Methenyltetrahydrofolate ⇌ 10-Formyltetrahydrofolate + H+ in the cytosol. Methenyltetrahydrofolate cyclohydrolase (EC 3.5.4.9), encoded by WP_003929299.1.
- 10-Formyltetrahydrofolate + H2O → Formate + H+ + 5,6,7,8-Tetrahydrofolate in the cytosol. Formyltetrahydrofolate deformylase (EC 3.5.1.10), encoded by WP_003928859.1.
- Glycine + NAD+ + 5,6,7,8-Tetrahydrofolate → CO2 + 5,10-Methylenetetrahydrofolate + NADH + Ammonium in the cytosol. Glycine Cleavage System (EC 2.1.2.10), encoded by WP_003932242.1.
- 5,10-Methylenetetrahydrofolate + NADP+ ⇌ 5,10-Methenyltetrahydrofolate + NADPH in the cytosol. Methylenetetrahydrofolate dehydrogenase (NADP) (EC 1.5.1.5), encoded by WP_003929299.1.
- H2O + 5,10-Methenyltetrahydrofolate → 5-Formyltetrahydrofolate + H+ in the cytosol. Tetrahydrofolate aminomethyltransferase (EC 2.1.2.10), encoded by WP_003930067.1.
- 5-Formyltetrahydrofolate + ATP → ADP + 5,10-Methenyltetrahydrofolate + Phosphate in the cytosol. 5 formethyltetrahydrofolate cyclo ligase (EC 6.3.3.2), encoded by WP_003930136.1.
- 5,10-Methylenetetrahydrofolate + NAD+ → 5,10-Methenyltetrahydrofolate + NADH in the cytosol. Methylenetetrahydrofolate dehydrogenase  NAD (EC 1.5.1.15), encoded by WP_003928262.1 or WP_003929299.1.
- 2 H+ + 5,10-Methylenetetrahydrofolate + NADPH → 5-Methyltetrahydrofolate + NADP+ in the cytosol. 5 10 methylenetetrahydrofolatereductase  NADPH (EC 1.5.1.20), encoded by WP_003931492.1.